# Streptomycin biosynthesis - Tenericutes bacterium MZ-XQ
KEGG pathway tbz00521
Organism: Tenericutes bacterium MZ-XQ (Prokaryotes > Bacteria > Mycoplasmatota > unclassified Tenericutes)
Projected from a reference pathway through KEGG orthologs, so not all of it need apply to this organism.
Class: Metabolism > Biosynthesis of other secondary metabolites

dTDP-L-Rha biosynthesis, Glc-1P => dTDP-L-Rha (module M00793, partly present)
1. D-Glucose 1-phosphate => dTDP-glucose. dTTP + D-Glucose 1-phosphate <=> Diphosphate + dTDP-glucose (R02328, EC 2.7.7.24). Catalysed by glucose-1-phosphate thymidylyltransferase: BK011_02390.
2. dTDP-glucose => dTDP-4-oxo-6-deoxy-D-glucose. dTDP-glucose <=> dTDP-4-oxo-6-deoxy-D-glucose + H2O (R06513, EC 4.2.1.46). Catalysed by dTDP-glucose 4,6-dehydratase: BK011_02385.
3. dTDP-4-oxo-6-deoxy-D-glucose <=> dTDP-4-dehydro-beta-L-rhamnose (R06514, EC 5.1.3.13). Catalysed by dTDP-4-dehydrorhamnose 3,5-epimerase: BK011_02360.
4. dTDP-4-dehydro-beta-L-rhamnose => dTDP-L-rhamnose. Reaction R02777. No gene is listed for this step.

Further reactions
D-Glucose 1-phosphate <=> D-Glucose 6-phosphate (R08639, EC 5.4.2.2). Catalysed by phosphoglucomutase: BK011_05115.
1D-myo-Inositol 3-phosphate => myo-Inositol. 1D-myo-Inositol 3-phosphate + H2O <=> myo-Inositol + Orthophosphate (R01187, EC 3.1.3.25). Catalysed by myo-inositol-1(or 4)-monophosphatase: BK011_02125.
D-Glucose => D-Glucose 6-phosphate. ATP + D-Glucose <=> ADP + D-Glucose 6-phosphate (R00299, EC 2.7.1.2). Catalysed by glucokinase: BK011_01070.
